Lipopolysaccharide biosynthesis - Aerophototrophica crusticola
KEGG pathway acru00540
Organism: Aerophototrophica crusticola (Prokaryotes > Bacteria > Alphaproteobacteria > Aerophototrophica)
Derived from the reference map by orthology, which does not show that the pathway is active here.
Only part of this genome's gene assignments is listed here.
Class: Metabolism > Glycan biosynthesis and metabolism

## Reactions
- UDP-3-O-(3-hydroxytetradecanoyl)-D-glucosamine => UDP-2,3-bis(3-hydroxytetradecanoyl)glucosamine. UDP-3-O-(3-hydroxytetradecanoyl)-D-glucosamine + (3R)-3-Hydroxytetradecanoyl-[acyl-carrier protein] <=> UDP-2,3-bis(3-hydroxytetradecanoyl)glucosamine + Acyl-carrier protein (R04550, EC 2.3.1.191). Catalysed by UDP-3-O-[3-hydroxymyristoyl] glucosamine N-acyltransferase: lpxD (HHL28_06460).
- Lipid IVB => Deacyl-lipid IVB. Lipid IVB + H2O <=> Deacyl-lipid IVB + (R)-3-Hydroxymyristic acid (R12198, EC 3.1.1.-). Catalysed by lipid A 3-O-deacylase: HHL28_11380.
- 2,3,2'3'-Tetrakis(3-hydroxytetradecanoyl)-D-glucosaminyl-1,6-beta-D-glucosamine 1,4'-bisphosphate => Deacyl-lipid IVA. 2,3,2'3'-Tetrakis(3-hydroxytetradecanoyl)-D-glucosaminyl-1,6-beta-D-glucosamine 1,4'-bisphosphate + H2O <=> Deacyl-lipid IVA + (R)-3-Hydroxymyristic acid (R12199, EC 3.1.1.-). Catalysed by lipid A 3-O-deacylase: HHL28_11380.
